Dimethylallyl diphosphate biosynthesis in Clostridium gasigenes

Class: Isoprenoid biosynthesis. Proteins placed by automatic annotation (unreviewed entries).

Sub-pathway: dimethylallyl diphosphate from (2E)-4-hydroxy-3-methylbutenyl diphosphate
Step 1 of 1: 4-hydroxy-3-methylbut-2-enyl diphosphate reductase (EC 1.17.7.4). Genes: ispH (SAMN04488529_101775, A0A1H0NC03)
  dimethylallyl diphosphate + 2 oxidized [2Fe-2S]-[ferredoxin] + H2O = (2E)-4-hydroxy-3-methylbut-2-enyl diphosphate + 2 reduced [2Fe-2S]-[ferredoxin] + 2 H(+) [RHEA:24825]
  isopentenyl diphosphate + 2 oxidized [2Fe-2S]-[ferredoxin] + H2O = (2E)-4-hydroxy-3-methylbut-2-enyl diphosphate + 2 reduced [2Fe-2S]-[ferredoxin] + 2 H(+) [RHEA:24488]
